RNA biosynthesis > RNA polymerase II-dependent transcription > transcription elongation > SPT6-IWS1 transcription elongation complex
Prasinoderma coloniale, MapMan bin assignment (PLAZA 5.0)

Identifier: 15.3.5.4
Parent bin: RNA biosynthesis > RNA polymerase II-dependent transcription > transcription elongation
Child terms with annotated genes: RNA biosynthesis > RNA polymerase II-dependent transcription > transcription elongation > SPT6-IWS1 transcription elongation complex > component IWS1 (1)

RNA biosynthesis > RNA polymerase II-dependent transcription > transcription elongation > SPT6-IWS1 transcription elongation complex > component IWS1 (1):
- PRCOL_00006488
